Isopentenyl diphosphate biosynthesis via DXP pathway in Caryophanon latum

Class: Isoprenoid biosynthesis. Proteins placed by automatic annotation (unreviewed entries).

Sub-pathway: isopentenyl diphosphate from 1-deoxy-D-xylulose 5-phosphate
Step 1 of 6: 1-deoxy-D-xylulose-5-phosphate reductoisomerase (EC 1.1.1.267). Genes: dxr (A6K76_06850, A0A1C0YYW3)
  2-C-methyl-D-erythritol 4-phosphate + NADP(+) = 1-deoxy-D-xylulose 5-phosphate + NADPH + H(+) [RHEA:13717]
Step 2 of 6: 2-C-methyl-D-erythritol 4-phosphate cytidylyltransferase (EC 2.7.7.60). Genes: ispD (A6K76_07845, A0A1C0YXI9)
  2-C-methyl-D-erythritol 4-phosphate + CTP + H(+) = 4-CDP-2-C-methyl-D-erythritol + diphosphate [RHEA:13429]
Step 3 of 6: 4-(cytidine 5'-diphospho)-2-C-methyl-D-erythritol kinase (EC 2.7.1.148). Genes: ispE (A6K76_07465, A0A1C0YYG1)
  4-CDP-2-C-methyl-D-erythritol + ATP = 4-CDP-2-C-methyl-D-erythritol 2-phosphate + ADP + H(+) [RHEA:18437]
Step 4 of 6: 2-C-methyl-D-erythritol 2,4-cyclodiphosphate synthase (EC 4.6.1.12). Genes: ispF (A6K76_07850, A0A1C0YXH2)
  4-CDP-2-C-methyl-D-erythritol 2-phosphate = 2-C-methyl-D-erythritol 2,4-cyclic diphosphate + CMP [RHEA:23864]
Step 5 of 6: (E)-4-hydroxy-3-methylbut-2-enyl-diphosphate synthase (flavodoxin) (EC 1.17.7.3). Genes: ispG (A6K76_10850, A0A1C0YTY2)
  (2E)-4-hydroxy-3-methylbut-2-enyl diphosphate + oxidized [flavodoxin] + H2O + 2 H(+) = 2-C-methyl-D-erythritol 2,4-cyclic diphosphate + reduced [flavodoxin] [RHEA:43604]
Step 6 of 6: 4-hydroxy-3-methylbut-2-enyl diphosphate reductase (EC 1.17.7.4). Genes: ispH (A6K76_10700, A0A1C0YTX4)
  isopentenyl diphosphate + 2 oxidized [2Fe-2S]-[ferredoxin] + H2O = (2E)-4-hydroxy-3-methylbut-2-enyl diphosphate + 2 reduced [2Fe-2S]-[ferredoxin] + 2 H(+) [RHEA:24488]
  dimethylallyl diphosphate + 2 oxidized [2Fe-2S]-[ferredoxin] + H2O = (2E)-4-hydroxy-3-methylbut-2-enyl diphosphate + 2 reduced [2Fe-2S]-[ferredoxin] + 2 H(+) [RHEA:24825]
